Pathway: Nicotinate and nicotinamide metabolism - Tigriopus californicus (tidepool copepod)
KEGG pathway tcf00760
Organism: Tigriopus californicus (tidepool copepod) (Eukaryotes > Animals > other Arthropods > Crustaceans)
Projected from a reference pathway through KEGG orthologs, so not all of it need apply to this organism.
Only part of this genome's gene assignments is listed here.
Class: Metabolism > Metabolism of cofactors and vitamins

NAD biosynthesis, aspartate => quinolinate => NAD (module M00115, partly present):
(1) L-Aspartate => Iminoaspartate. L-Aspartate + NAD+ <=> Iminoaspartate + NADH + H+ (R07410, EC 1.4.1.21). Catalysed by aspartate dehydrogenase: 131886261. Alternatively: L-Aspartate + NADP+ <=> Iminoaspartate + NADPH + H+ (R07407, EC 1.4.1.21). Catalysed by aspartate dehydrogenase: 131886261.
(2) Iminoaspartate => Quinolinate. Reaction R04292.
(3) Quinolinate => Nicotinate D-ribonucleotide. Reaction R03348.
(4) Nicotinate D-ribonucleotide <=> Deamino-NAD+. ATP + Nicotinate D-ribonucleotide <=> Diphosphate + Deamino-NAD+ (R03005, EC 2.7.7.1, 2.7.7.18). Catalysed by nicotinamide mononucleotide adenylyltransferase: Nmnat (131877211).
(5) Deamino-NAD+ => NAD+. ATP + Deamino-NAD+ + L-Glutamine + H2O <=> AMP + Diphosphate + NAD+ + L-Glutamate (R00257, EC 6.3.5.1). Catalysed by NAD+ synthase (glutamine-hydrolysing): Nadsyn (131884691).

Further reactions:
  Nicotinate D-ribonucleotide => Nicotinate D-ribonucleoside. Nicotinate D-ribonucleotide + H2O <=> Nicotinate D-ribonucleoside + Orthophosphate (R03346, EC 3.1.3.5). Catalysed by 5'-nucleotidase: 131885206, Nt5b (131893493); 5'-nucleotidase: 131888312, 131892816, 131893365.
  Nicotinate D-ribonucleoside <=> Nicotinate. Nicotinate D-ribonucleoside + Orthophosphate <=> Nicotinate + alpha-D-Ribose 1-phosphate + H+ (R02295, EC 2.4.2.1). Catalysed by purine-nucleoside phosphorylase: 131885169, 131888489.
  Nicotinate D-ribonucleoside => Nicotinate D-ribonucleotide. Nicotinate D-ribonucleotide + ADP <=> Nicotinate D-ribonucleoside + ATP (R03347, EC 2.7.1.173). Catalysed by nicotinamide/nicotinate riboside kinase: 131888146.
  NAD+ => Nicotinamide. NAD+ + H2O <=> Nicotinamide + ADP-ribose (R00102, EC 3.2.2.6). Catalysed by NAD(+) hydrolase SARM1: Sarm (131893086).
  Nicotinamide D-ribonucleotide <=> NAD+. ATP + Nicotinamide D-ribonucleotide <=> Diphosphate + NAD+ (R00137, EC 2.7.7.1, 2.7.7.18). Catalysed by nicotinamide mononucleotide adenylyltransferase: Nmnat.
  NAD+ => Nicotinamide. NAD+ + Histone N6-acetyl-L-lysine + H2O <=> Nicotinamide + Histone-L-lysine + O-Acetyl-ADP-ribose + H+ (R10633, EC 2.3.1.286). Catalysed by NAD-dependent protein deacetylase sirtuin 1: Sirt1 (131891700); NAD-dependent protein deacetylase sirtuin 2: 131888866; NAD-dependent protein deacetylase sirtuin 3: 131879209; NAD-dependent protein deacetylase/lipoamidase sirtuin 4: 131886309; NAD-dependent protein deacetylase sirtuin 5: 131888503; NAD-dependent protein deacetylase sirtuin 6: Sirt6 (131889702); NAD-dependent protein deacetylase sirtuin 7: Sirt7 (131882531).
  NAD+ => Nicotinamide. NAD+ + Protein N6-acetyl-L-lysine + H2O <=> Nicotinamide + Protein lysine + O-Acetyl-ADP-ribose + H+ (R10634, EC 2.3.1.286). Catalysed by NAD-dependent protein deacetylase sirtuin 1: Sirt1; NAD-dependent protein deacetylase sirtuin 2: 131888866; NAD-dependent protein deacetylase sirtuin 3: 131879209; NAD-dependent protein deacetylase/lipoamidase sirtuin 4: 131886309; NAD-dependent protein deacetylase sirtuin 5: 131888503; NAD-dependent protein deacetylase sirtuin 6: Sirt6; NAD-dependent protein deacetylase sirtuin 7: Sirt7.
  NAD+ <=> NADP+. NADPH + NAD+ + H+ <=> NADP+ + NADH + H+ (R13176, EC 7.1.1.1). Catalysed by proton-translocating NAD(P)+ transhydrogenase: 131882982.
  Nicotinamide D-ribonucleotide <=> Nicotinamide. Nicotinamide D-ribonucleotide + Diphosphate <=> Nicotinamide + 5-Phospho-alpha-D-ribose 1-diphosphate (R01271, EC 2.4.2.12). Catalysed by nicotinamide phosphoribosyltransferase: 131886151.
  Nicotinamide D-ribonucleotide => Nicotinamide-beta-riboside. Nicotinamide D-ribonucleotide + H2O <=> Nicotinamide-beta-riboside + Orthophosphate (R02323, EC 3.1.3.5). Catalysed by 5'-nucleotidase: 131885206, Nt5b; 5'-nucleotidase: 131888312, 131892816, 131893365.
  Nicotinamide-beta-riboside <=> Nicotinamide. Nicotinamide-beta-riboside + Orthophosphate <=> Nicotinamide + alpha-D-Ribose 1-phosphate (R02294, EC 2.4.2.1). Catalysed by purine-nucleoside phosphorylase: 131885169, 131888489.
  Nicotinamide-beta-riboside => Nicotinamide D-ribonucleotide. ATP + Nicotinamide-beta-riboside <=> ADP + Nicotinamide D-ribonucleotide (R02324, EC 2.7.1.22). Catalysed by nicotinamide/nicotinate riboside kinase: 131888146.
